Path2Models BMID000000142656: Styrene degradation
Organism: Advenella kashmirensis (strain DSM 17095 / LMG 22695 / WT001)
3 reactions and 4 genes.
The model assigns no subsystems; reactions are grouped by the KEGG pathway of their KEGG reaction, so a group may be only a fragment of its pathway. Arrows are two-way because the pipeline did not curate directions.

reaction | equation | compartment | EC | gene rule | PMID
MNXR2959_i: Homogentisate:oxygen 1,2-oxidoreductase (decyclizing) | H(+) + 4-maleylacetoacetate <-> homogentisate + dioxygen | intracellular | 1.13.11.5 | TKWG_22370 | -
MNXR16160_i: R05508 | (S)-lactate + acetyl-CoA(4-) <-> lactoyl-CoA(4-) + acetate | intracellular | 2.8.3.1 | TKWG_20030 | -
MNXR16161_i: R05509 | acetate + acryloyl-CoA(4-) <-> acrylate + acetyl-CoA(4-) | intracellular | 2.8.3.12 | TKWG_23265 or TKWG_23270 | -

Genes: TKWG_22370, TKWG_20030, TKWG_23265, TKWG_23270